EMBL GEMs Poinsettia branch inducing phytoplasma str JR1: Transport, extracellular
Organism: Poinsettia branch inducing phytoplasma str JR1
24 reactions.
The model file names no subsystems; reactions are grouped by the subsystem or pathway that their identifiers have in BiGG, VMH, KEGG or MetaCyc, so a group may be only a fragment of its pathway.

1. Acetaldehyde reversible transport (ACALDt)
   Acetaldehyde [extracellular space] <-> Acetaldehyde [cytosol]
   Genes: none (spontaneous)

2. Acetate reversible transport via proton symport (ACt2r)
   Acetate [extracellular space] + H+ [extracellular space] <-> Acetate [cytosol] + H+ [cytosol]

3. Alpha ketoglutaratemalate transporter (AKGMAL)
   2-Oxoglutarate [cytosol] + L-Malate [extracellular space] <-> L-Malate [cytosol] + 2-Oxoglutarate [extracellular space]

4. L alanine reversible transport via proton symport (ALAt2r)
   L-Alanine [extracellular space] + H+ [extracellular space] <-> L-Alanine [cytosol] + H+ [cytosol]

5. ARGtiDF (ARGt5r)
   L-Arginine [extracellular space] <-> L-Arginine [cytosol]

6. Benzoate transport (diffusion) (BZt)
   Benzoate [extracellular space] <-> Benzoate [cytosol]
   Genes: none (spontaneous)

7. CO2 transporter via diffusion (CO2t)
   CO2 [extracellular space] <-> CO2 [cytosol]
   Genes: none (spontaneous)

8. Cytidine transport in via sodium symport (CYTDt4)
   Cytidine [extracellular space] + Sodium [extracellular space] -> Cytidine [cytosol] + Sodium [cytosol]

9. Ethanolamine transport via diffusion  extracellular (ETHAt)
   Ethanolamine [extracellular space] <-> Ethanolamine [cytosol]

10. Glyceraldehyde facilitated diffusion (GLYALDt)
   D-Glyceraldehyde [extracellular space] <-> D-Glyceraldehyde [cytosol]

11. H2O transport via diffusion (H2Ot)
   H2O [extracellular space] <-> H2O [cytosol]
   Genes: none (spontaneous)

12. H2St
   Hydrogen sulfide [extracellular space] <-> Hydrogen sulfide [cytosol]
   Genes: none (spontaneous)

13. HCO3 NAt (HCO3_NAt)
   Sodium [extracellular space] + Bicarbonate [extracellular space] <-> Bicarbonate [cytosol] + Sodium [cytosol]

14. L lysine reversible transport via proton symport (LYSt2r)
   H+ [extracellular space] + L-Lysine [extracellular space] -> H+ [cytosol] + L-Lysine [cytosol]

15. L methionine reversible transport via proton symport (METt2r)
   H+ [extracellular space] + L-Methionine [extracellular space] <-> H+ [cytosol] + L-Methionine [cytosol]

16. Nicotinic acid transport (NACt)
   Nicotinate [extracellular space] -> Nicotinate [cytosol]

17. Ammonia reversible transport (NH4t)
   Ammonium [extracellular space] <-> Ammonium [cytosol]
   Genes: none (spontaneous)

18. O2 transport  diffusion (O2t)
   O2 [extracellular space] <-> O2 [cytosol]
   Genes: none (spontaneous)

19. Phosphate reversible transport via symport (PIt2r)
   H+ [extracellular space] + Phosphate [extracellular space] <-> H+ [cytosol] + Phosphate [cytosol]

20. Succinate transport via proton symport (SUCCt2r)
   H+ [extracellular space] + Succinate [extracellular space] <-> H+ [cytosol] + Succinate [cytosol]

21. Thiamine transport in via proton symport (THMt2)
   H+ [extracellular space] + Thiamin [extracellular space] -> H+ [cytosol] + Thiamin [cytosol]

22. Uracil transport via facilated diffusion (URAt)
   Uracil [extracellular space] <-> Uracil [cytosol]

23. Xanthine reversible transport (XANt)
   Xanthine [extracellular space] <-> Xanthine [cytosol]

24. Xanthosine transport in via proton symport (XTSNt2)
   H+ [extracellular space] + Xanthosine [extracellular space] <-> H+ [cytosol] + Xanthosine [cytosol]